# Phenazine biosynthesis - Halomonas campaniensis
KEGG pathway hcs00405
Organism: Halomonas campaniensis (Prokaryotes > Bacteria > other Gammaproteobacteria > Halomonas)
Projected from a reference pathway through KEGG orthologs, so not all of it need apply to this organism.
Class: Metabolism > Biosynthesis of other secondary metabolites

Reactions
  (5S,6S)-6-Amino-5-hydroxycyclohexa-1,3-diene-1-carboxylate <=> (1R,6S)-6-Amino-5-oxocyclohex-2-ene-1-carboxylate (R09707, EC 5.3.3.17). Catalysed by trans-2,3-dihydro-3-hydroxyanthranilate isomerase: FF32_03660.
  Chorismate => Anthranilate. Chorismate + L-Glutamine <=> Anthranilate + Pyruvate + L-Glutamate (R00986, EC 4.1.3.27). Catalysed by anthranilate synthase component I: FF32_17005; anthranilate synthase component II: FF32_12025, FF32_17010.
